A KEGG organism pathway
Organism: Carica papaya (papaya) (Eukaryotes > Plants > Eudicots > Papaya family)
The steps and any description are KEGG's general ones. This genome's genes are matched to them by orthology.

Reaction sequence 1:
1) L-Glutamate => gamma-L-Glutamyl-L-cysteine. ATP + L-Glutamate + L-Cysteine <=> ADP + Orthophosphate + gamma-L-Glutamyl-L-cysteine (R00894, EC 6.3.2.2). Catalysed by glutamate---cysteine ligase: GSH1 (110812757).
2) gamma-L-Glutamyl-L-cysteine => Glutathione. ATP + gamma-L-Glutamyl-L-cysteine + Glycine <=> ADP + Orthophosphate + Glutathione (R00497, EC 6.3.2.3). Catalysed by glutathione synthase: GSH2 (110815353).

Further reactions:
* gamma-L-Glutamyl-L-cysteine => L-Cysteine + 5-Oxoproline. gamma-L-Glutamyl-L-cysteine <=> 5-Oxoproline + L-Cysteine (R02743, EC 4.3.2.9). Catalysed by gamma-glutamylcyclotransferase, plant: 110816712, 110825227.
* 5-Oxoproline => L-Glutamate. ATP + 5-Oxoproline + 2 H2O <=> ADP + Orthophosphate + L-Glutamate (R00251, EC 3.5.2.9). Catalysed by 5-oxoprolinase (ATP-hydrolysing): OXP1 (110816212).
* NADPH + Glutathione disulfide => NADP+ + Glutathione. 2 Glutathione + NADP+ <=> Glutathione disulfide + NADPH + H+ (R00115, EC 1.8.1.7). Catalysed by glutathione reductase (NADPH): GR1 (110813964), GR (110814798).
* Glutathione => Glutathione disulfide. Hydrogen peroxide + 2 Glutathione <=> Glutathione disulfide + 2 H2O (R00274, EC 1.11.1.9). Catalysed by glutathione peroxidase: 110808238, 110812785, 110812809, GPX3 (110812960).
* Glutathione => Cys-Gly + L-Glutamate. Glutathione + H2O <=> Cys-Gly + L-Glutamate (R00494, EC 3.4.19.13). Catalysed by gamma-glutamyltranspeptidase / glutathione hydrolase / leukotriene-C4 hydrolase: 110812447, 110812470.
* Cys-Gly => Glycine + L-Cysteine. Cys-Gly + H2O <=> L-Cysteine + Glycine (R00899, EC 3.4.11.1, 3.4.11.2). Catalysed by leucyl aminopeptidase: 110815675; aminopeptidase N: 110806495.
* Glutathione <=> Glutathione disulfide. Dehydroascorbate + 2 Glutathione <=> Glutathione disulfide + Ascorbate (R01108, EC 1.8.5.1). Catalysed by glutathione dehydrogenase/transferase: DHAR3 (110809731), 110824209.
* Glutathione + L-Amino acid => (5-L-Glutamyl)-L-amino acid + Cys-Gly. Glutathione + L-Amino acid <=> Cys-Gly + (5-L-Glutamyl)-L-amino acid (R01262, EC 2.3.2.2). Catalysed by gamma-glutamyltranspeptidase / glutathione hydrolase / leukotriene-C4 hydrolase: 110812447, 110812470.
* (5-L-Glutamyl)-L-amino acid <=> 5-Oxoproline + L-Amino acid (R03749, EC 4.3.2.9). Catalysed by gamma-glutamylcyclotransferase, plant: 110816712, 110825227.
* RX + Glutathione => R-S-Glutathione. RX + Glutathione <=> Halide + R-S-Glutathione (R03522, EC 2.5.1.18). Catalysed by glutathione S-transferase: 110809853, 110809906, GSTF12 (110809909), 110811505, 110812519, 110812529, 110812575, 110812751, 110812852, 110812868, 110813941, 110813942, 110813976, 110814205, 110814269, 110815107, 110816563, 110818254, 110819687, 110821372, ATGSTF13 (110821478), 110823676, GSTL2 (110824052), 110824152, 110824285, 110824667, 110824981, 110825075, 110825200; glutathione dehydrogenase/transferase: DHAR3, 110824209.
* R-S-Glutathione => R-S-Cysteinylglycine + L-Glutamate. R-S-Glutathione + H2O <=> R-S-Cysteinylglycine + L-Glutamate (R03916, EC 2.3.2.2). Catalysed by gamma-glutamyltranspeptidase / glutathione hydrolase / leukotriene-C4 hydrolase: 110812447, 110812470.
* R-S-Cysteinylglycine => S-Substituted L-cysteine + Glycine. R-S-Cysteinylglycine + H2O <=> S-Substituted L-cysteine + Glycine (R04951, EC 3.4.11.1, 3.4.11.2). Catalysed by leucyl aminopeptidase: 110815675; aminopeptidase N: 110806495.
* Glutathione => Glutathione disulfide. 2 Glutathione + ROOH <=> Glutathione disulfide + H2O + ROH (R12578, EC 1.11.1.27). Catalysed by peroxiredoxin 6: PER1 (110808356).
* Tryparedoxin => Tryparedoxin disulfide. 2'-Deoxyribonucleoside diphosphate + Tryparedoxin disulfide + H2O <=> Ribonucleoside diphosphate + Tryparedoxin (R08363, EC 1.17.4.1). Catalysed by ribonucleoside-diphosphate reductase subunit M1: RNR1 (110812918); ribonucleoside-diphosphate reductase subunit M2: TSO2 (110807447), RNR2A (110819935).
* Trypanothione => Trypanothione disulfide. 2'-Deoxyribonucleoside diphosphate + Trypanothione disulfide + H2O <=> Ribonucleoside diphosphate + Trypanothione (R08364, EC 1.17.4.1). Catalysed by ribonucleoside-diphosphate reductase subunit M1: RNR1; ribonucleoside-diphosphate reductase subunit M2: TSO2, RNR2A.
* NADP+ => NADPH. Isocitrate + NADP+ <=> 2-Oxoglutarate + CO2 + NADPH + H+ (R00267, EC 1.1.1.42). Catalysed by isocitrate dehydrogenase: CICDH (110807293), 110809613, 110810245.
* NADP+ => NADPH. 6-Phospho-D-gluconate + NADP+ <=> D-Ribulose 5-phosphate + CO2 + NADPH + H+ (R01528, EC 1.1.1.44). Catalysed by 6-phosphogluconate dehydrogenase: 110809446, 110813014.
* NADP+ => NADPH. beta-D-Glucose 6-phosphate + NADP+ <=> D-Glucono-1,5-lactone 6-phosphate + NADPH + H+ (R02736, EC 1.1.1.363, 1.1.1.49). Catalysed by glucose-6-phosphate 1-dehydrogenase: G6PD1 (110806546), 110808969, 110810812, G6PD4 (110815440).
* Ascorbate => Dehydroascorbate. Ascorbate + Hydrogen peroxide <=> Dehydroascorbate + 2 H2O (R00644, EC 1.11.1.11). Catalysed by L-ascorbate peroxidase: APX6 (110806432), 110808580, 110813572, APX5 (110822345), APX2 (110825509).
* Putrescine => Spermidine. S-Adenosylmethioninamine + Putrescine <=> 5'-Methylthioadenosine + Spermidine (R01920, EC 2.5.1.16). Catalysed by spermidine synthase: SPDS3 (110823241).
* Cadaverine => Aminopropylcadaverine. S-Adenosylmethioninamine + Cadaverine <=> 5'-Methylthioadenosine + Aminopropylcadaverine (R08359, EC 2.5.1.16). Catalysed by spermidine synthase: SPDS3.

This pathway is Glutathione metabolism - Carica papaya (papaya).
KEGG pathway cpap00480
Class: Metabolism > Metabolism of other amino acids

Modules complete in this genome:
* Glutathione biosynthesis, glutamate => glutathione (M00118)
